Organism: Punica granatum
Source: MapMan bin assignment (PLAZA 5.0)

Genes assigned to this bin (1):
- PGR083G2073

MapMan bin: RNA processing > organelle machinery > pre-mRNA splicing > mitochondrial RNA splicing > splicing factor (SLO3)
Identifier: 16.11.4.2.6
Parent bin: RNA processing > organelle machinery > pre-mRNA splicing > mitochondrial RNA splicing
